# Pyruvate metabolism - Vagococcus penaei
KEGG pathway vpi00620
Organism: Vagococcus penaei (Prokaryotes > Bacteria > Bacilli > Vagococcus)
Projected from a reference pathway through KEGG orthologs, so not all of it need apply to this organism.
Class: Metabolism > Carbohydrate metabolism

[Pyruvate oxidation, pyruvate => acetyl-CoA (module M00307, complete in this genome)]
Step 1: Pyruvate + Thiamin diphosphate => 2-(alpha-Hydroxyethyl)thiamine diphosphate. Pyruvate + Thiamin diphosphate <=> 2-(alpha-Hydroxyethyl)thiamine diphosphate + CO2 (R00014, EC 1.2.4.1). Catalysed by pyruvate dehydrogenase E1 component subunit alpha: BW732_01665, BW732_02750; pyruvate dehydrogenase E1 component subunit beta: BW732_02745, BW732_01660.
Step 2: 2-(alpha-Hydroxyethyl)thiamine diphosphate + Enzyme N6-(lipoyl)lysine <=> [Dihydrolipoyllysine-residue acetyltransferase] S-acetyldihydrolipoyllysine + Thiamin diphosphate (R03270, EC 1.2.4.1). Catalysed by pyruvate dehydrogenase E1 component subunit alpha: BW732_01665, BW732_02750; pyruvate dehydrogenase E1 component subunit beta: BW732_02745, BW732_01660.
Step 3: [Dihydrolipoyllysine-residue acetyltransferase] S-acetyldihydrolipoyllysine <=> Acetyl-CoA + Enzyme N6-(dihydrolipoyl)lysine. Acetyl-CoA + Enzyme N6-(dihydrolipoyl)lysine <=> CoA + [Dihydrolipoyllysine-residue acetyltransferase] S-acetyldihydrolipoyllysine (R02569, EC 2.3.1.12). Catalysed by pyruvate dehydrogenase E2 component (dihydrolipoyllysine-residue acetyltransferase): BW732_02740, BW732_03255, BW732_01655.
  Alternative to steps 1-3: Pyruvate => Acetyl-CoA. Pyruvate + CoA + NAD+ <=> Acetyl-CoA + CO2 + NADH + H+ (R00209, EC 1.2.1.104). Catalysed by pyruvate dehydrogenase E1 component subunit alpha: BW732_01665, BW732_02750; pyruvate dehydrogenase E1 component subunit beta: BW732_02745, BW732_01660; dihydrolipoyl dehydrogenase: BW732_01650, BW732_10980, BW732_03270; pyruvate dehydrogenase E2 component (dihydrolipoyllysine-residue acetyltransferase): BW732_02740, BW732_03255, BW732_01655. Alternatively: 2 Reduced ferredoxin + Acetyl-CoA + CO2 + 2 H+ <=> 2 Oxidized ferredoxin + Pyruvate + CoA (R01196, EC 1.2.7.1). Catalysed by pyruvate-ferredoxin/flavodoxin oxidoreductase: BW732_09860. Alternatively: Pyruvate + CoA + Oxidized flavodoxin <=> Acetyl-CoA + CO2 + Reduced flavodoxin (R10866, EC 1.2.8.1). Catalysed by pyruvate-ferredoxin/flavodoxin oxidoreductase: BW732_09860.
Step 4: Enzyme N6-(dihydrolipoyl)lysine <=> Enzyme N6-(lipoyl)lysine. Enzyme N6-(dihydrolipoyl)lysine + NAD+ <=> Enzyme N6-(lipoyl)lysine + NADH + H+ (R07618, EC 1.8.1.4). Catalysed by dihydrolipoyl dehydrogenase: BW732_01650, BW732_10980, BW732_03270.

[Phosphate acetyltransferase-acetate kinase pathway, acetyl-CoA => acetate (module M00579, complete in this genome)]
Step 1: Acetyl-CoA <=> Acetyl phosphate. Acetyl-CoA + Orthophosphate <=> CoA + Acetyl phosphate (R00230, EC 2.3.1.8). Catalysed by phosphate acetyltransferase: BW732_04860; putative phosphotransacetylase: BW732_05560.
Step 2: Acetyl phosphate <=> Acetate. ATP + Acetate <=> ADP + Acetyl phosphate (R00315, EC 2.7.2.1). Catalysed by acetate kinase: BW732_05145.

[Further reactions]
  Pyruvate <=> Phosphoenolpyruvate. ATP + Pyruvate + Orthophosphate <=> AMP + Phosphoenolpyruvate + Diphosphate (R00206, EC 2.7.9.1). Catalysed by pyruvate, orthophosphate dikinase: BW732_08370.
  Phosphoenolpyruvate => Pyruvate. ATP + Pyruvate <=> ADP + Phosphoenolpyruvate (R00200, EC 2.7.1.40). Catalysed by pyruvate kinase: BW732_00140.
  Pyruvate => Acetyl phosphate. Pyruvate + Orthophosphate + Oxygen <=> Acetyl phosphate + Hydrogen peroxide + CO2 (R00207, EC 1.2.3.3). Catalysed by pyruvate oxidase: BW732_04215.
  Acetyl phosphate => Acetate. Acetyl phosphate + H2O <=> Acetate + Orthophosphate (R00317, EC 3.6.1.7). Catalysed by acylphosphatase: BW732_11265.
  Acetyl-CoA + Formate <=> Pyruvate. Acetyl-CoA + Formate <=> CoA + Pyruvate (R00212, EC 2.3.1.54). Catalysed by formate C-acetyltransferase: BW732_00370.
  Acetyl-CoA => Acetoacetyl-CoA. 2 Acetyl-CoA <=> CoA + Acetoacetyl-CoA (R00238, EC 2.3.1.9). Catalysed by acetyl-CoA C-acetyltransferase: BW732_10930, BW732_07145, BW732_04705.
  (S)-Malate <=> Pyruvate. (S)-Malate + NAD+ <=> Pyruvate + CO2 + NADH + H+ (R00214, EC 1.1.1.38). Catalysed by malate dehydrogenase (oxaloacetate-decarboxylating): BW732_07815.
  Pyruvate => Oxaloacetate. ATP + Pyruvate + HCO3- <=> ADP + Orthophosphate + Oxaloacetate (R00344, EC 6.4.1.1). Catalysed by pyruvate carboxylase: BW732_02655.
  Acetyl-CoA => Malonyl-CoA. ATP + Acetyl-CoA + HCO3- <=> ADP + Orthophosphate + Malonyl-CoA (R00742, EC 6.4.1.2). Catalysed by acetyl-CoA carboxylase, biotin carboxylase subunit: BW732_00005; acetyl-CoA carboxylase carboxyl transferase subunit alpha: BW732_00015; acetyl-CoA carboxylase carboxyl transferase subunit beta: BW732_00010; acetyl-CoA carboxylase biotin carboxyl carrier protein: BW732_11350.
  (R)-Lactate <=> Pyruvate. (R)-Lactate + NAD+ <=> Pyruvate + NADH + H+ (R00704, EC 1.1.1.28). Catalysed by D-lactate dehydrogenase: BW732_02775.
  Oxaloacetate <=> Phosphoenolpyruvate. ATP + Oxaloacetate <=> ADP + Phosphoenolpyruvate + CO2 (R00341, EC 4.1.1.49). Catalysed by phosphoenolpyruvate carboxykinase (ATP): BW732_04595.
  Phosphoenolpyruvate => Pyruvate. Nucleoside triphosphate + Pyruvate <=> NDP + Phosphoenolpyruvate (R02320, EC 2.7.1.40). Catalysed by pyruvate kinase: BW732_00140.
  Oxaloacetate => Pyruvate. Oxaloacetate + 2 Sodium cation <=> Pyruvate + CO2 + 2 Sodium cation (R12212, EC 7.2.4.2). Catalysed by oxaloacetate decarboxylase (Na+ extruding) subunit alpha: BW732_10160; carboxybiotin decarboxylase: BW732_10130.
  (S)-Malate => (S)-Lactate. (S)-Malate <=> (S)-Lactate + CO2 (R11074, EC 4.1.1.101). Catalysed by malolactic enzyme: BW732_03600.
  (S)-Lactate <=> Pyruvate. (S)-Lactate + NAD+ <=> Pyruvate + NADH + H+ (R00703, EC 1.1.1.27). Catalysed by L-lactate dehydrogenase: BW732_06815, BW732_01375.
  Acetaldehyde <=> Acetyl-CoA. Acetaldehyde + CoA + NAD+ <=> Acetyl-CoA + NADH + H+ (R00228, EC 1.2.1.10). Catalysed by acetaldehyde dehydrogenase (acetylating): BW732_10225, BW732_05565; acetaldehyde dehydrogenase / alcohol dehydrogenase: BW732_11090, BW732_07190.
  Acetaldehyde <=> Acetate. Acetaldehyde + NAD+ + H2O <=> Acetate + NADH + H+ (R00710, EC 1.2.1.3). Catalysed by aldehyde dehydrogenase (NAD+): BW732_11065, BW732_09025.
  Ethanol <=> Acetaldehyde. Ethanol + NAD+ <=> Acetaldehyde + NADH + H+ (R00754, EC 1.1.1.1). Catalysed by acetaldehyde dehydrogenase / alcohol dehydrogenase: BW732_11090, BW732_07190.
  (R)-S-Lactoylglutathione => (R)-Lactate. (R)-S-Lactoylglutathione + H2O <=> Glutathione + (R)-Lactate (R01736, EC 3.1.2.6). Catalysed by hydroxyacylglutathione hydrolase: BW732_02570.
  (R)-S-Lactoylglutathione <=> Methylglyoxal. (R)-S-Lactoylglutathione <=> Glutathione + Methylglyoxal (R02530, EC 4.4.1.5). Catalysed by lactoylglutathione lyase: BW732_01605, BW732_00610.

[Modules complete in this genome]
  Phosphate acetyltransferase-acetate kinase pathway, acetyl-CoA => acetate (M00579)
  Pyruvate oxidation, pyruvate => acetyl-CoA (M00307)
